Clusters of the STRING functional association network
Organism: Methanocella conradii HZ254

ATP synthesis: atpD-2, atpB-2, atpA-2, atpF-2, atpE-2
Proton-transporting two-sector ATPase complex: atpD-1, atpB-1, atpA-1, atpC-1, atpK-1, atpI-1
Mixed, incl. Arsenite methyltransferase activity, and Acid-amino acid ligase activity: MTC_RS11600, MTC_RS11605, MTC_RS11615, MTC_RS11620, MTC_RS11630, MTC_RS11635, Mtc_2331, MTC_RS11680
Mostly uncharacterized, incl. AN1-like Zinc finger, and Cell wall organization: MTC_RS03710, rnz, MTC_RS03720, MTC_RS03725, MTC_RS03730, MTC_RS05995, MTC_RS06000, MTC_RS06005, trmY, MTC_RS12005, MTC_RS12020, MTC_RS12025
Mixed, incl. Cell wall organization, and tRNA 3-trailer cleavage: MTC_RS03710, rnz, MTC_RS03720, MTC_RS03725, MTC_RS03730, trmY
Mixed, incl. AN1-like Zinc finger, and Proteolysis: MTC_RS05995, MTC_RS06000, MTC_RS06005, MTC_RS12005, MTC_RS12020, MTC_RS12025
Mostly uncharacterized, incl. ArsR-like helix-turn-helix domain, and Putative zinc- or iron-chelating domain: MTC_RS00100, MTC_RS00105, MTC_RS00110, MTC_RS00335, MTC_RS00625, MTC_RS00630, MTC_RS12515, MTC_RS01425, MTC_RS01430, MTC_RS01515, MTC_RS01520, MTC_RS01525, MTC_RS01530, MTC_RS13240, MTC_RS01910, MTC_RS02705, MTC_RS02830, MTC_RS02900, MTC_RS02905, MTC_RS02990, MTC_RS02995, MTC_RS03000, MTC_RS03005, MTC_RS03020, MTC_RS03025, MTC_RS03340, MTC_RS03925, MTC_RS03980, MTC_RS03985, MTC_RS03990, MTC_RS05015, MTC_RS05380, MTC_RS05735, MTC_RS05745, MTC_RS05965, MTC_RS06450, MTC_RS06900, MTC_RS07595, MTC_RS08205, MTC_RS08210, MTC_RS08215, MTC_RS12690, MTC_RS08305, MTC_RS08575, MTC_RS13500, MTC_RS09940, MTC_RS09945, MTC_RS09950, MTC_RS10110, MTC_RS10115, MTC_RS10120, MTC_RS11430, MTC_RS11565, MTC_RS11835, MTC_RS12000, MTC_RS12300, MTC_RS12480
Mostly uncharacterized, incl. WD40/YVTN repeat-like-containing domain superfamily, and Putative zinc- or iron-chelating domain: MTC_RS00100, MTC_RS00105, MTC_RS00110, MTC_RS00335, MTC_RS00625, MTC_RS00630, MTC_RS12515, MTC_RS01425, MTC_RS01430, MTC_RS01515, MTC_RS01520, MTC_RS01525, MTC_RS01530, MTC_RS13240, MTC_RS01910, MTC_RS02705, MTC_RS02830, MTC_RS02990, MTC_RS02995, MTC_RS03000, MTC_RS03005, MTC_RS03340, MTC_RS03925, MTC_RS03980, MTC_RS03985, MTC_RS03990, MTC_RS05015, MTC_RS05380, MTC_RS05735, MTC_RS05745, MTC_RS05965, MTC_RS06450, MTC_RS06900, MTC_RS07595, MTC_RS12690, MTC_RS08305, MTC_RS08575, MTC_RS13500, MTC_RS09940, MTC_RS09945, MTC_RS09950, MTC_RS10110, MTC_RS10115, MTC_RS10120, MTC_RS11430, MTC_RS11565, MTC_RS11835, MTC_RS12000, MTC_RS12300, MTC_RS12480
Mostly uncharacterized, incl. WD40/YVTN repeat-like-containing domain superfamily, and Carboxypeptidase-like, regulatory domain superfamily: MTC_RS00100, MTC_RS00105, MTC_RS00110, MTC_RS00335, MTC_RS00625, MTC_RS00630, MTC_RS12515, MTC_RS01425, MTC_RS01430, MTC_RS01515, MTC_RS01520, MTC_RS01910, MTC_RS02705, MTC_RS02830, MTC_RS02990, MTC_RS02995, MTC_RS03000, MTC_RS03005, MTC_RS03340, MTC_RS03925, MTC_RS03980, MTC_RS03985, MTC_RS03990, MTC_RS05015, MTC_RS05380, MTC_RS05735, MTC_RS05745, MTC_RS05965, MTC_RS06450, MTC_RS06900, MTC_RS07595, MTC_RS12690, MTC_RS08305, MTC_RS08575, MTC_RS13500, MTC_RS09940, MTC_RS09945, MTC_RS09950, MTC_RS11430, MTC_RS11565, MTC_RS11835, MTC_RS12000, MTC_RS12300, MTC_RS12480
Mostly uncharacterized, incl. WD40/YVTN repeat-like-containing domain superfamily, and Putative zinc- or iron-chelating domain: MTC_RS00335, MTC_RS00625, MTC_RS00630, MTC_RS12515, MTC_RS01425, MTC_RS01430, MTC_RS01515, MTC_RS01520, MTC_RS01910, MTC_RS02705, MTC_RS02830, MTC_RS02990, MTC_RS02995, MTC_RS03000, MTC_RS03005, MTC_RS03340, MTC_RS03925, MTC_RS03980, MTC_RS03985, MTC_RS03990, MTC_RS05015, MTC_RS05380, MTC_RS05735, MTC_RS05745, MTC_RS05965, MTC_RS06450, MTC_RS06900, MTC_RS07595, MTC_RS12690, MTC_RS08305, MTC_RS08575, MTC_RS13500, MTC_RS11430, MTC_RS11565, MTC_RS11835, MTC_RS12000, MTC_RS12300, MTC_RS12480
Mostly uncharacterized, incl. WD40/YVTN repeat-like-containing domain superfamily, and Putative zinc- or iron-chelating domain: MTC_RS00335, MTC_RS00625, MTC_RS00630, MTC_RS12515, MTC_RS01425, MTC_RS01430, MTC_RS01515, MTC_RS01520, MTC_RS01910, MTC_RS02830, MTC_RS03340, MTC_RS03925, MTC_RS03980, MTC_RS03985, MTC_RS03990, MTC_RS05015, MTC_RS05380, MTC_RS05735, MTC_RS05745, MTC_RS05965, MTC_RS06450, MTC_RS06900, MTC_RS07595, MTC_RS12690, MTC_RS08305, MTC_RS08575, MTC_RS13500, MTC_RS11565, MTC_RS11835, MTC_RS12000, MTC_RS12300, MTC_RS12480
Mixed, incl. WD40/YVTN repeat-like-containing domain superfamily, and Putative zinc- or iron-chelating domain: MTC_RS00335, MTC_RS00625, MTC_RS00630, MTC_RS12515, MTC_RS01425, MTC_RS01430, MTC_RS01515, MTC_RS01520, MTC_RS02830, MTC_RS05015, MTC_RS05380, MTC_RS05735, MTC_RS05965, MTC_RS06450, MTC_RS06900, MTC_RS12690, MTC_RS08575, MTC_RS13500, MTC_RS11565, MTC_RS12300, MTC_RS12480
Mixed, incl. WD40/YVTN repeat-like-containing domain superfamily, and Putative zinc- or iron-chelating domain: MTC_RS00335, MTC_RS00625, MTC_RS00630, MTC_RS12515, MTC_RS01515, MTC_RS01520, MTC_RS05015, MTC_RS05380, MTC_RS05735, MTC_RS06450, MTC_RS12690, MTC_RS08575, MTC_RS13500, MTC_RS11565, MTC_RS12480
Mixed, incl. WD40/YVTN repeat-like-containing domain superfamily, and Carboxypeptidase regulatory-like domain: MTC_RS00335, MTC_RS00625, MTC_RS00630, MTC_RS05015, MTC_RS05380, MTC_RS05735, MTC_RS06450, MTC_RS08575, MTC_RS13500, MTC_RS12480
Mixed, incl. Peptidase MA-like, and PEGA domain: MTC_RS00335, MTC_RS00625, MTC_RS00630, MTC_RS05015, MTC_RS05735
Mixed, incl. MarR family, and Diadenylate cyclase activity: MTC_RS01910, MTC_RS03340, MTC_RS03925, MTC_RS03980, MTC_RS03985, MTC_RS03990, MTC_RS05745, MTC_RS07595, MTC_RS11835, MTC_RS12000
Mixed, incl. MarR family, and ABC-2 family transporter protein: MTC_RS01910, MTC_RS03980, MTC_RS03985, MTC_RS03990, MTC_RS05745
Mixed, incl. Diadenylate cyclase activity, and Protein glycosylation: MTC_RS03340, MTC_RS03925, MTC_RS07595, MTC_RS11835, MTC_RS12000
Mixed, incl. Heme binding, and NUDIX hydrolase, conserved site: MTC_RS06265, MTC_RS06270, MTC_RS06280, MTC_RS06295, MTC_RS06300, MTC_RS06305
Mixed, incl. Calcium ion binding, and RNA ligase activity: MTC_RS10130, MTC_RS10135, MTC_RS10140, rtcB, MTC_RS10150
Mixed, incl. AAA domain, group 14, and PGF-CTERM archaeal protein-sorting signal: MTC_RS04995, MTC_RS05010, MTC_RS05020, MTC_RS05025, MTC_RS05035
Mixed, incl. LysE type translocator, and Domain of unknown function DUF362: MTC_RS05160, MTC_RS05165, MTC_RS12805, MTC_RS05170, MTC_RS05175
Mostly uncharacterized, incl. DJ-1/PfpI, and Uncharacterised ArCR, COG2043: MTC_RS01825, MTC_RS01830, MTC_RS01835, MTC_RS01840, MTC_RS01845, MTC_RS01850, MTC_RS12545, MTC_RS01860, MTC_RS02000, MTC_RS04920, MTC_RS05330, MTC_RS05335, MTC_RS12730, MTC_RS12275, MTC_RS12365, MTC_RS12370
Mixed, incl. DJ-1/PfpI, and Type IV leader peptidase family: MTC_RS01840, MTC_RS01845, MTC_RS01850, MTC_RS12545, MTC_RS01860
Mixed, incl. Uncharacterised ArCR, COG2043, and Domain of unknown function DUF5591: MTC_RS02000, MTC_RS04920, MTC_RS05330, MTC_RS05335, MTC_RS12365, MTC_RS12370
Mixed, incl. Xylose isomerase-like TIM barrel, and DJ-1/PfpI: MTC_RS02815, MTC_RS02820, dgt, MTC_RS03955, MTC_RS03965, MTC_RS03970, MTC_RS03975
Mostly uncharacterized, incl. DNA glycosylase, and Endodeoxyribonuclease activity: MTC_RS00715, MTC_RS02925, MTC_RS02930, yjjX, coaD, MTC_RS03290, lysS, MTC_RS03300, MTC_RS03305, MTC_RS03310, nfi, MTC_RS13595, nucS, MTC_RS06795, dys-2, MTC_RS08520, MTC_RS08530, MTC_RS08780, MTC_RS08785, MTC_RS10545, MTC_RS10550, MTC_RS11110, MTC_RS11115
Mixed, incl. DNA glycosylase, and Endodeoxyribonuclease activity: MTC_RS00715, MTC_RS02925, MTC_RS02930, nfi, MTC_RS13595, nucS, MTC_RS06795, dys-2, MTC_RS08520, MTC_RS08530, MTC_RS08780, MTC_RS08785, MTC_RS10545, MTC_RS10550, MTC_RS11110, MTC_RS11115
Mixed, incl. Flavin reductase like domain, and Hemerythrin-like: MTC_RS08520, MTC_RS08780, MTC_RS08785, MTC_RS11110, MTC_RS11115
DNA glycosylase, and Endodeoxyribonuclease activity, producing 5-phosphomonoesters: nfi, MTC_RS13595, MTC_RS08530, MTC_RS10545, MTC_RS10550
Mixed, incl. ITPase activity, and DEAD/H associated: yjjX, coaD, MTC_RS03290, lysS, MTC_RS03300
Mixed, incl. KaiC domain, and Glycosyltransferase RgtA/B/C/D-like: MTC_RS00975, MTC_RS00980, MTC_RS00985, MTC_RS00990, Mtc_0588, MTC_RS02970, MTC_RS02975, MTC_RS02985, MTC_RS06125, MTC_RS06130, MTC_RS06135, MTC_RS07615, MTC_RS07620
Mixed, incl. KaiC domain, and tRNA 3-trailer cleavage: Mtc_0588, MTC_RS02970, MTC_RS02975, MTC_RS02985, MTC_RS06125, MTC_RS06130, MTC_RS06135
Mixed, incl. Glycosyltransferase RgtA/B/C/D-like, and Motif C-terminal to PAS motifs (likely to contribute to PAS structural domain): MTC_RS00975, MTC_RS00980, MTC_RS00985, MTC_RS00990, MTC_RS07615, MTC_RS07620
Mostly uncharacterized, incl. Major facilitator superfamily, and Amino acid permease: MTC_RS00875, tnp-7, MTC_RS03555, MTC_RS03560, MTC_RS03565, MTC_RS03870, cutA, MTC_RS05855, MTC_RS05860, MTC_RS06185, MTC_RS06190, MTC_RS06195, MTC_RS06200, MTC_RS06205, MTC_RS06210, MTC_RS06935, MTC_RS08160, pth2, MTC_RS08175, MTC_RS08180, MTC_RS08555, MTC_RS09645, MTC_RS09650, MTC_RS09655, MTC_RS09750, MTC_RS09960, MTC_RS09965, pcm, MTC_RS09980, MTC_RS09985, MTC_RS13390, MTC_RS10780, MTC_RS10785, uspA-8, MTC_RS11150, MTC_RS11165, MTC_RS11575, Mtc_2318, MTC_RS11585, MTC_RS11590, MTC_RS11595
Mostly uncharacterized, incl. Amino acid permease, and Major Facilitator Superfamily: MTC_RS03555, MTC_RS03560, MTC_RS03565, MTC_RS03870, cutA, MTC_RS08160, pth2, MTC_RS08175, MTC_RS08180, MTC_RS09750, MTC_RS09960, MTC_RS09965, pcm, MTC_RS09980, MTC_RS09985, uspA-8, MTC_RS11150, MTC_RS11165, MTC_RS11575, Mtc_2318, MTC_RS11585, MTC_RS11590, MTC_RS11595
Mostly uncharacterized, incl. Peptidase family M54, and 4Fe-4S single cluster domain: MTC_RS03870, cutA, MTC_RS08160, pth2, MTC_RS08175, MTC_RS08180, MTC_RS09750, MTC_RS09960, MTC_RS09965, pcm, MTC_RS09980, MTC_RS09985
Mixed, incl. Peptidase family M54, and Protein alkylation: MTC_RS09960, MTC_RS09965, pcm, MTC_RS09980, MTC_RS09985
Mixed, incl. Amino acid permease, and Major Facilitator Superfamily: MTC_RS03555, MTC_RS03560, MTC_RS03565, uspA-8, MTC_RS11150, MTC_RS11165, MTC_RS11575, Mtc_2318, MTC_RS11585, MTC_RS11590, MTC_RS11595
Mixed, incl. TrkA-N domain, and Major Facilitator Superfamily: MTC_RS03555, MTC_RS03560, MTC_RS03565, uspA-8, MTC_RS11150, MTC_RS11165
